Phospholipid metabolism in Brevibacterium casei

Class: Lipid metabolism. Proteins placed by automatic annotation (unreviewed entries).

Other members. Genes: pgsA (I6H47_14495, A0A7T4DHY6)
